Organism: Hazenella coriacea. Proteins placed by automatic annotation (unreviewed entries).

Sub-pathway: protein N(6)-(lipoyl)lysine from octanoyl-[acyl-carrier-protein]
Step 1 of 2: lipoyl(octanoyl) transferase (EC 2.3.1.181). Genes: lipB (EDD58_11239, A0A4R3L5J8)
  octanoyl-[ACP] + L-lysyl-[protein] = N(6)-octanoyl-L-lysyl-[protein] + holo-[ACP] + H(+) [RHEA:17665]

Pathway: protein lipoylation via endogenous pathway (protein modification) in Hazenella coriacea.
